RNA processing > organelle machinery > pre-mRNA splicing > mitochondrial RNA splicing > group-II intron splicing > splicing factor (mTERF)
Coffea canephora, MapMan bin assignment (PLAZA 5.0)

Identifier: 16.11.4.2.1.5
Parent bin: RNA processing > organelle machinery > pre-mRNA splicing > mitochondrial RNA splicing > group-II intron splicing

Genes assigned to this bin (1):
- Cc05_g00150
